Organism: Inhella inkyongensis IMCC1713, genome GCF_005952805.1 (Betaproteobacteria); 12 of 14 orthologous groups of one pathway present.

- GlnS, Glutamyl-tRNA synthetase (COG0008; EC 6.1.1.17): FF090_RS09655 (WP_138856525.1, 467 aa), FF090_RS10315 (WP_138856646.1, 597 aa), FF090_RS12720 (WP_138857075.1, 292 aa)
  tRNA(Glu) + L-glutamate + ATP = L-glutamyl-tRNA(Glu) + AMP + diphosphate
- HemA, Glutamyl-tRNA reductase (COG0373; EC 1.2.1.70): FF090_RS15560 (WP_138857591.1, 427 aa)
  (S)-4-amino-5-oxopentanoate + tRNA(Glu) + NADP(+) = L-glutamyl-tRNA(Glu) + NADPH + H(+)
- HemL, Glutamate-1-semialdehyde aminotransferase (COG0001; EC 5.4.3.8): FF090_RS12900 (WP_138857109.1, 550 aa), FF090_RS14755 (WP_138857442.1, 428 aa)
  (S)-4-amino-5-oxopentanoate = 5-aminolevulinate
- HemB, Delta-aminolevulinic acid dehydratase (porphobilinogen synthase) (COG0113; EC 4.2.1.24): FF090_RS03630 (WP_138855435.1, 333 aa)
  2 5-aminolevulinate = porphobilinogen + 2 H2O + H(+)
- HemC, Porphobilinogen deaminase (COG0181; EC 2.5.1.61): FF090_RS08170 (WP_138856253.1, 305 aa)
  4 porphobilinogen + H2O = hydroxymethylbilane + 4 NH4(+)
- HemD, Uroporphyrinogen-III synthase (COG1587; EC 4.2.1.75): FF090_RS08175 (WP_138856254.1, 248 aa)
  hydroxymethylbilane = uroporphyrinogen III + H2O
- HemE, Uroporphyrinogen-III decarboxylase (COG0407; EC 4.1.1.37): FF090_RS02855 (WP_138855296.1, 362 aa)
  uroporphyrinogen III + 4 H(+) = coproporphyrinogen III + 4 CO2
- HemF, Coproporphyrinogen III oxidase, oxygen-dependent (COG0408; EC 1.3.3.3): FF090_RS10265 (WP_138856637.1, 310 aa)
  coproporphyrinogen III + O2 + 2 H(+) = protoporphyrinogen IX + 2 CO2 + 2 H2O
- HemN, Coproporphyrinogen III oxidase, SAM-dependent (COG0635; EC 1.3.98.3): FF090_RS08245 (WP_138858327.1, 389 aa), FF090_RS12960 (WP_138857119.1, 479 aa)
  coproporphyrinogen III + 2 S-adenosyl-L-methionine = protoporphyrinogen IX + 2 5'-deoxyadenosine + 2 L-methionine + 2 CO2
- HemY, Protoporphyrinogen IX oxidase (COG1232; EC 1.3.3.4): FF090_RS14380 (WP_175423669.1, 514 aa)
  protoporphyrinogen IX + 3 O2 = protoporphyrin IX + 3 H2O2
- HemJ, Protoporphyrinogen oxidase HemJ (COG1981; EC 1.3.99.-): FF090_RS03635 (WP_138855436.1, 142 aa)
- HemH, Protoheme ferro-lyase (ferrochelatase) (COG0276; EC 4.99.1.1): FF090_RS07855 (WP_138856197.1, 360 aa)
Not found in this genome: FldA (COG0716), CysG2 (COG1648)

Pathway or system: Heme biosynthesis.
